Membrane Lipid Metabolism in Arcanobacterium urinimassiliense Marseille P3248
Subsystem of EMBL GEMs Arcanobacterium urinimassiliense Marseille P3248, a genome-scale metabolic model of Arcanobacterium urinimassiliense Marseille P3248. It holds 17 reactions and 1 gene.
The model file names no subsystems; reactions are grouped by the subsystem or pathway that their identifiers have in BiGG, VMH, KEGG or MetaCyc, so a group may be only a fragment of its pathway.

- Acetyl-CoA + ATP + Bicarbonate -> ADP + H+ + Malonyl-CoA + Phosphate in the cytosol. Acetyl-CoA carboxylase (EC 6.4.1.2), no gene assigned.
- FAD + Tetradecanoyl-CoA (n-C14:0CoA) <-> FADH2 + Trans-Tetradec-2-enoyl-CoA in the cytosol. Acyl-CoA dehydrogenase (tetradecanoyl-CoA) (EC 1.3.99.3), no gene assigned.
- Tetradecenoyl-CoA (n-C14:1CoA) <-> Trans-Tetradec-2-enoyl-CoA in the cytosol. 3-cis-2-trans-enoyl-CoA isomerase (EC 5.3.3.8), no gene assigned.
- (S)-3-Hydroxytetradecanoyl-CoA <-> H2O + Trans-Tetradec-2-enoyl-CoA in the cytosol. 3-hydroxyacyl-CoA dehydratase (3-hydroxytetradecanoyl-CoA) (EC 4.2.1.74), no gene assigned.
- Acetoacetyl-CoA + H+ + NADH <-> (S)-3-Hydroxybutanoyl-CoA + NAD+ in the cytosol. 3-hydroxyacyl-CoA dehydrogenase (acetoacetyl-CoA) (EC 1.1.1.35), encoded by WP_073995641.1.
- 3-Oxohexanoyl-CoA + H+ + NADH <-> (S)-3-Hydroxyhexanoyl-CoA + NAD+ in the cytosol. 3-hydroxyacyl-CoA dehydrogenase (3-oxohexanoyl-CoA) (EC 1.1.1.35), encoded by WP_073995641.1.
- 3-Oxooctanoyl-CoA + H+ + NADH <-> (S)-3-Hydroxyoctanoyl-CoA + NAD+ in the cytosol. 3-hydroxyacyl-CoA dehydrogenase (3-oxooctanoyl-CoA) (EC 1.1.1.35), encoded by WP_073995641.1.
- 3-Oxodecanoyl-CoA + H+ + NADH <-> (S)-3-Hydroxydecanoyl-CoA + NAD+ in the cytosol. 3-hydroxyacyl-CoA dehydrogenase (3-oxodecanoyl-CoA) (EC 1.1.1.35), encoded by WP_073995641.1.
- 3-Oxododecanoyl-CoA + H+ + NADH <-> (S)-3-Hydroxydodecanoyl-CoA + NAD+ in the cytosol. 3-hydroxyacyl-CoA dehydrogenase (3-oxododecanoyl-CoA) (EC 1.1.1.35), encoded by WP_073995641.1.
- 3-Oxotetradecanoyl-CoA + H+ + NADH <-> (S)-3-Hydroxytetradecanoyl-CoA + NAD+ in the cytosol. 3-hydroxyacyl-CoA dehydrogenase (3-oxotetradecanoyl-CoA) (EC 1.1.1.35), encoded by WP_073995641.1.
- 3-Oxooctadecanoyl-CoA + H+ + NADH <-> (S)-3-Hydroxyoctadecanoyl-CoA + NAD+ in the cytosol. 3-hydroxyacyl-CoA dehydrogenase (3-oxooctadecanoyl-CoA), peroxisomal (EC 1.1.1.35), encoded by WP_073995641.1.
- Glycerol 3-phosphate + 0.14 Cis-hexadec-9-enoyl-[acyl-carrier protein] (n-C16:1) + 0.04 Myristoyl-ACP (n-C14:0ACP) + Cis-octadec-11-enoyl-[acyl-carrier protein] (n-C18:1) + 0.72 Palmitoyl-ACP (n-C16:0ACP) + 0.1 Cis-tetradec-7-enoyl-[acyl-carrier protein] (n-C14:1) -> 2 Acyl carrier protein + 0.02 Phosphatidate (E.coli) in the cytosol. Phosphatidic acid synthase (Ecoli), no gene assigned.
- CTP + H+ + 0.02 Phosphatidate (E.coli) <-> Diphosphate + 0.02 CDPdiacylglycerol (E coli) in the cytosol. CDP-Diacylglycerol synthetase (Ecoli), no gene assigned.
- Glycerol 3-phosphate + 0.02 CDPdiacylglycerol (E coli) <-> CMP + H+ + 0.02 Phosphatidylglycerophosphate (Ecoli) in the cytosol. Phosphatidylglycerol synthase (Ecoli), no gene assigned.
- H2O + 0.02 Phosphatidylglycerophosphate (Ecoli) -> Phosphate + 0.02 Phosphatidylglycerol (Ecoli) in the cytosol. Phosphatidylglycerol phosphate phosphatase (Ecoli) (EC 3.1.3.27), no gene assigned.
- L-Serine + 0.02 CDPdiacylglycerol (E coli) <-> CMP + H+ + 0.02 Phosphatidylserine (Ecoli) in the cytosol. Phosphatidylserine syntase (Ecoli), no gene assigned.
- H+ + 0.02 Phosphatidylserine (Ecoli) -> CO2 + 0.02 Phosphatidylethanolamine (ecoli) in the cytosol. Phosphatidylserine decarboxylase (Ecoli) (EC 4.1.1.65), no gene assigned.